Tetrahydrofolate interconversion in Planococcus citreus

Class: One-carbon metabolism. Proteins placed by automatic annotation (unreviewed entries).

Member: glycine hydroxymethyltransferase (EC 2.1.2.1). Genes: glyA (DFR62_0998, A0A497YL24)
  (6R)-5,10-methylene-5,6,7,8-tetrahydrofolate + glycine + H2O = (6S)-5,6,7,8-tetrahydrofolate + L-serine [RHEA:15481]
Member: formate--tetrahydrofolate ligase (EC 6.3.4.3). Genes: fhs (DFR62_2668, A0A497YF63)
  (6S)-5,6,7,8-tetrahydrofolate + formate + ATP = (6R)-10-formyltetrahydrofolate + ADP + phosphate [RHEA:20221]
Member: methylenetetrahydrofolate dehydrogenase (NADP(+)) (EC 1.5.1.5); methenyltetrahydrofolate cyclohydrolase (EC 3.5.4.9). Genes: folD (DFR62_1877, A0A497YIS5)
  (6R)-5,10-methylene-5,6,7,8-tetrahydrofolate + NADP(+) = (6R)-5,10-methenyltetrahydrofolate + NADPH [RHEA:22812]
  (6R)-5,10-methenyltetrahydrofolate + H2O = (6R)-10-formyltetrahydrofolate + H(+) [RHEA:23700]
Other members. Genes: DFR62_2143 (A0A497YG48)
